L-arginine biosynthesis in Maritalea mobilis

Class: Amino-acid biosynthesis. Proteins placed by automatic annotation (unreviewed entries).

Sub-pathway: N(2)-acetyl-L-ornithine from L-glutamate
Step 1 of 4: amino-acid N-acetyltransferase (EC 2.3.1.1); glutamate N-acetyltransferase (EC 2.3.1.35). Genes: argJ (ATL17_2591, A0A4R6VET7)
  L-glutamate + acetyl-CoA = N-acetyl-L-glutamate + CoA + H(+) [RHEA:24292]
  N(2)-acetyl-L-ornithine + L-glutamate = N-acetyl-L-glutamate + L-ornithine [RHEA:15349]
Step 2 of 4: acetylglutamate kinase (EC 2.7.2.8). Genes: argB (ATL17_2273, A0A4R6VMG0)
  N-acetyl-L-glutamate + ATP = N-acetyl-L-glutamyl 5-phosphate + ADP [RHEA:14629]
Step 3 of 4: N-acetyl-gamma-glutamyl-phosphate reductase (EC 1.2.1.38). Genes: argC (ATL17_0152, A0A4R6VTY5)
  N-acetyl-L-glutamate 5-semialdehyde + phosphate + NADP(+) = N-acetyl-L-glutamyl 5-phosphate + NADPH + H(+) [RHEA:21588]
Step 4 of 4: acetylornithine transaminase (EC 2.6.1.11). Genes: argD (ATL17_2210, A0A4R6VPP7)
  N(2)-acetyl-L-ornithine + 2-oxoglutarate = N-acetyl-L-glutamate 5-semialdehyde + L-glutamate [RHEA:18049]

Sub-pathway: carbamoyl phosphate from bicarbonate
Step 1 of 1: carbamoyl-phosphate synthase (glutamine-hydrolyzing) (EC 6.3.5.5). Genes: carA (ATL17_0884, A0A4V3DBK3)
  hydrogencarbonate + L-glutamine + 2 ATP + H2O = carbamoyl phosphate + L-glutamate + 2 ADP + phosphate + 2 H(+) [RHEA:18633]
  L-glutamine + H2O = L-glutamate + NH4(+) [RHEA:15889]
Step 1 of 1: carbamoyl-phosphate synthase (glutamine-hydrolyzing) (EC 6.3.5.5); carbamoyl-phosphate synthase (ammonia) (EC 6.3.4.16). Genes: carB (ATL17_0899, A0A4R6VS83)
  hydrogencarbonate + L-glutamine + 2 ATP + H2O = carbamoyl phosphate + L-glutamate + 2 ADP + phosphate + 2 H(+) [RHEA:18633]
  hydrogencarbonate + NH4(+) + 2 ATP = carbamoyl phosphate + 2 ADP + phosphate + 2 H(+) [RHEA:18029]

Sub-pathway: L-arginine from L-ornithine and carbamoyl phosphate
Step 2 of 3: argininosuccinate synthase (EC 6.3.4.5). Genes: argG (ATL17_2835, A0A4R6VFF9)
  L-citrulline + L-aspartate + ATP = 2-(N(omega)-L-arginino)succinate + AMP + diphosphate + H(+) [RHEA:10932]
Step 3 of 3: argininosuccinate lyase (EC 4.3.2.1). Genes: ATL17_1073 (A0A4R6VW75), argH (ATL17_2679, A0A4V3DAE0)
  2-(N(omega)-L-arginino)succinate = fumarate + L-arginine [RHEA:24020]
